# RNA biosynthesis > transcriptional regulation > transcription factor (bHLH)

Organism: Olea europaea
Source: MapMan bin assignment (PLAZA 5.0)

Genes assigned to this bin (283):
Oeu031854.1, Oeu040966.1, Oeu060686.1, Oeu059807.2, Oeu006487.1, Oeu033655.1, Oeu011077.2, Oeu017759.1, Oeu011140.1, Oeu007062.1, Oeu008480.1, Oeu050971.1, Oeu003601.2, Oeu010749.1, Oeu055123.1, Oeu033514.1, Oeu019560.1, Oeu029675.1, Oeu052826.1, Oeu040363.1, Oeu053395.1, Oeu012558.1, Oeu049879.1, Oeu039230.1, Oeu035807.1,
Oeu056171.1, Oeu049588.1, Oeu056169.1, Oeu030643.1, Oeu033178.1, Oeu024090.1, Oeu051240.1, Oeu004280.1, Oeu002274.1, Oeu026540.1, Oeu042874.1, Oeu010355.1, Oeu064558.1, Oeu062621.1, Oeu002524.1, Oeu005206.1, Oeu018222.2, Oeu060936.1, Oeu003421.1, Oeu013907.1, Oeu015726.1, Oeu022877.1, Oeu019850.1, Oeu015560.1, Oeu016220.1,
Oeu050811.1, Oeu013724.1, Oeu047687.1, Oeu001638.1, Oeu022531.1, Oeu039231.1, Oeu055076.1, Oeu046540.1, Oeu061521.1, Oeu019185.1, Oeu058984.1, Oeu052106.1, Oeu030149.1, Oeu034296.1, Oeu038038.1, Oeu021260.2, Oeu063892.2, Oeu022677.1, Oeu004737.1, Oeu016141.1, Oeu025805.1, Oeu008222.1, Oeu056162.1, Oeu044055.1, Oeu062157.1,
Oeu004428.1, Oeu060976.1, Oeu056174.1, Oeu004250.1, Oeu043499.1, Oeu059809.2, Oeu042668.1, Oeu060682.1, Oeu037806.1, Oeu042416.1, Oeu039557.1, Oeu051770.1, Oeu057723.1, Oeu054905.1, Oeu007884.1, Oeu041409.1, Oeu049101.1, Oeu008219.1, Oeu048116.1, Oeu017501.1, Oeu044928.1, Oeu043583.1, Oeu025789.1, Oeu018019.1, Oeu050621.1,
Oeu063943.1, Oeu048577.1, Oeu004683.2, Oeu007618.1, Oeu034229.1, Oeu037331.1, Oeu015561.1, Oeu009149.1, Oeu035379.1, Oeu058417.2, Oeu061711.1, Oeu008788.2, Oeu024723.2, Oeu055809.1, Oeu001163.1, Oeu035698.1, Oeu042272.1, Oeu011993.1, Oeu002263.1, Oeu022044.1, Oeu061162.1, Oeu034957.1, Oeu035711.1, Oeu063428.1, Oeu031932.1,
Oeu008226.1, Oeu060792.1, Oeu033568.1, Oeu057849.2, Oeu012424.1, Oeu021429.1, Oeu041062.1, Oeu001780.1, Oeu044273.1, Oeu049100.1, Oeu028222.1, Oeu016730.1, Oeu060684.1, Oeu033762.1, Oeu052323.1, Oeu024763.1, Oeu008903.1, Oeu062798.2, Oeu052933.1, Oeu062967.2, Oeu061210.1, Oeu042593.1, Oeu016179.1, Oeu044668.1, Oeu050883.1,
Oeu015584.1, Oeu052711.1, Oeu007735.1, Oeu024451.3, Oeu039232.1, Oeu000035.2, Oeu063500.1, Oeu061820.1, Oeu061297.3, Oeu012089.1, Oeu016611.2, Oeu064823.1, Oeu013415.1, Oeu002954.1, Oeu001132.1, Oeu029062.1, Oeu044545.1, Oeu003874.1, Oeu027079.1, Oeu056176.1, Oeu044737.1, Oeu057227.2, Oeu034215.1, Oeu000057.1, Oeu009953.1,
Oeu038306.1, Oeu035889.1, Oeu052712.1, Oeu011139.1, Oeu056156.1, Oeu047415.1, Oeu045651.2, Oeu035371.1, Oeu007750.1, Oeu011714.1, Oeu022086.1, Oeu010321.1, Oeu058812.1, Oeu023510.1, Oeu062118.1, Oeu050337.1, Oeu052974.1, Oeu007296.1, Oeu034340.1, Oeu021413.1, Oeu022278.1, Oeu056161.1, Oeu025236.1, Oeu040020.3, Oeu003627.2,
Oeu043230.1, Oeu046611.1, Oeu060790.1, Oeu022525.1, Oeu041351.1, Oeu035808.1, Oeu022529.1, Oeu025893.1, Oeu037684.1, Oeu017496.1, Oeu062346.1, Oeu055811.1, Oeu022621.1, Oeu003079.1, Oeu004981.2, Oeu050578.1, Oeu003871.1, Oeu027420.4, Oeu012843.1, Oeu006841.1, Oeu020059.1, Oeu057821.1, Oeu000879.1, Oeu037258.2, Oeu045661.2,
Oeu007432.1, Oeu010116.1, Oeu001777.1, Oeu063776.1, Oeu000906.1, Oeu022414.1, Oeu050488.1, Oeu026731.1, Oeu008221.1, Oeu007945.1, Oeu045412.1, Oeu031207.1, Oeu048069.1, Oeu016564.1, Oeu051231.1, Oeu044631.2, Oeu042911.1, Oeu021933.1, Oeu006491.1, Oeu050968.1, Oeu050418.1, Oeu014214.1, Oeu021812.1, Oeu006242.1, Oeu017500.1,
Oeu040038.1, Oeu050882.1, Oeu057265.1, Oeu061909.1, Oeu057829.1, Oeu013344.2, Oeu017027.1, Oeu005080.1, Oeu064782.1, Oeu034345.1, Oeu052384.1, Oeu047878.1, Oeu041637.1, Oeu014830.2, Oeu022011.1, Oeu030823.1, Oeu049222.1, Oeu053740.1, Oeu008703.1, Oeu004955.1, Oeu063777.1, Oeu016921.2, Oeu011713.1, Oeu059818.1, Oeu005737.2,
Oeu042960.2, Oeu004992.1, Oeu055808.1, Oeu047553.2, Oeu007028.1, Oeu003658.1, Oeu017604.1, Oeu050396.1

Identifier: 15.5.30
Parent bin: RNA biosynthesis > transcriptional regulation
